MapMan bin: Protein modification > S-nitrosylation > protein-S-nitrosothiol reductase (TRX5)
Species: Utricularia gibba
Database: MapMan bin assignment (PLAZA 5.0)
Identifier: 18.7.2
Parent bin: Protein modification > S-nitrosylation

Genes assigned to this bin (2):
- unitig_26.g9840
- unitig_749.g13851
